# Solute transport > carrier-mediated transport > IT superfamily > proton:sodium cation antiporter (NHD)

Organism: Setaria viridis
Source: MapMan bin assignment (PLAZA 5.0)

Genes assigned to this bin (1):
- LOC117843704 (sodium/proton antiporter 2)

Identifier: 24.2.7.3
Parent bin: Solute transport > carrier-mediated transport > IT superfamily
